Methylglyoxal degradation in Acanthisitta chloris

Class: Secondary metabolite metabolism. Proteins placed by automatic annotation (unreviewed entries).

Sub-pathway: (R)-lactate from methylglyoxal
Step 1 of 2: lactoylglutathione lyase (EC 4.4.1.5). Genes: N310_07658 (A0A091NHX8)
  (R)-S-lactoylglutathione = methylglyoxal + glutathione [RHEA:19069]
